7-cyano-7-deazaguanine biosynthesis in Magnetospirillum gryphiswaldense MSR-1

Class: Purine metabolism. Proteins placed by automatic annotation (unreviewed entries).

Member: 6-carboxytetrahydropterin synthase (EC 4.1.2.50). Genes: MGMSRv2__3917 (V6F6Y1)
  7,8-dihydroneopterin 3'-triphosphate + H2O = 6-carboxy-5,6,7,8-tetrahydropterin + triphosphate + acetaldehyde + 2 H(+) [RHEA:27966]
Member: 7-carboxy-7-deazaguanine synthase (EC 4.3.99.3). Genes: queE (MGMSRv2__3918, V6F8P2)
  6-carboxy-5,6,7,8-tetrahydropterin + H(+) = 7-carboxy-7-carbaguanine + NH4(+) [RHEA:27974]
Member: 7-cyano-7-deazaguanine synthase (EC 6.3.4.20). Genes: queC (MGMSRv2__3614, V6F5X3)
  7-carboxy-7-carbaguanine + NH4(+) + 2 ATP = 7-cyano-7-carbaguanine + 2 AMP + 2 diphosphate + 2 H(+) [RHEA:27982]
